# Glycerolipid metabolism - Grimontia kaedaensis
KEGG pathway gkd00561
Organism: Grimontia kaedaensis (Prokaryotes > Bacteria > other Gammaproteobacteria > Grimontia)
Projected from a reference pathway through KEGG orthologs, so not all of it need apply to this organism.
Class: Metabolism > Lipid metabolism

Acylglycerol degradation (module M00098, partly present):
1) Triacylglycerol => 1,2-Diacyl-sn-glycerol. Triacylglycerol + H2O <=> 1,2-Diacyl-sn-glycerol + Fatty acid (R02250, EC 3.1.1.3). Catalysed by triacylglycerol lipase: K6Q96_22810.
2) 1,2-Diacyl-sn-glycerol => 1-Acylglycerol. 1,2-Diacyl-sn-glycerol + H2O <=> 1-Acylglycerol + Fatty acid (R02687, EC 3.1.1.3). Catalysed by triacylglycerol lipase: K6Q96_22810.
3) 1-Acylglycerol => Glycerol. Reaction R01351. No gene is listed for this step.

Further reactions:
  sn-Glycerol 3-phosphate => 1-Acyl-sn-glycerol 3-phosphate. sn-Glycerol 3-phosphate + Acyl-CoA <=> 1-Acyl-sn-glycerol 3-phosphate + CoA (R00851, EC 2.3.1.15). Catalysed by glycerol-3-phosphate O-acyltransferase: plsB (K6Q96_00455).
  1-Acyl-sn-glycerol 3-phosphate => Phosphatidate. Phosphatidate + CoA <=> 1-Acyl-sn-glycerol 3-phosphate + Acyl-CoA (R02241, EC 2.3.1.51). Catalysed by 1-acyl-sn-glycerol-3-phosphate acyltransferase: K6Q96_14625.
  Glycerol => sn-Glycerol 3-phosphate. ATP + Glycerol <=> ADP + sn-Glycerol 3-phosphate (R00847, EC 2.7.1.30). Catalysed by glycerol kinase: glpK (K6Q96_00850).
  Acyl phosphate + sn-Glycerol 3-phosphate => 1-Acyl-sn-glycerol 3-phosphate. Acyl phosphate + sn-Glycerol 3-phosphate <=> 1-Acyl-sn-glycerol 3-phosphate + Orthophosphate (R12241, EC 2.3.1.275). Catalysed by acyl phosphate:glycerol-3-phosphate acyltransferase: plsY (K6Q96_14735).
  1,2-Diacyl-sn-glycerol => Phosphatidate. ATP + 1,2-Diacyl-sn-glycerol <=> ADP + Phosphatidate (R02240, EC 2.7.1.107). Catalysed by diacylglycerol kinase (ATP): K6Q96_17200.
  Digalactosyl-diacylglycerol => 1,2-Diacyl-3-beta-D-galactosyl-sn-glycerol. Digalactosyl-diacylglycerol + H2O <=> 1,2-Diacyl-3-beta-D-galactosyl-sn-glycerol + D-Galactose (R04470, EC 3.2.1.22). Catalysed by alpha-galactosidase: K6Q96_17225.
  D-Glycerate => 2-Phospho-D-glycerate. D-Glycerate + ATP <=> 2-Phospho-D-glycerate + ADP (R08572, EC 2.7.1.165). Catalysed by glycerate 2-kinase: K6Q96_02065; glycerate 2-kinase: K6Q96_20115.
  Acyl-[acyl-carrier protein] => Acyl phosphate. Acyl-[acyl-carrier protein] + Orthophosphate <=> Acyl phosphate + Acyl-carrier protein (R12240, EC 2.3.1.274). Catalysed by phosphate acyltransferase: plsX (K6Q96_06280).
